MapMan bin: RNA biosynthesis > organelle machinery > RNA polymerase activities > plastid-encoded RNA polymerase (PEP) complex
Species: Coffea canephora
Database: MapMan bin assignment (PLAZA 5.0)
Identifier: 15.6.1.2
Parent bin: RNA biosynthesis > organelle machinery > RNA polymerase activities
Child terms with annotated genes: RNA biosynthesis > organelle machinery > RNA polymerase activities > plastid-encoded RNA polymerase (PEP) complex > essential co-factor components (13); RNA biosynthesis > organelle machinery > RNA polymerase activities > plastid-encoded RNA polymerase (PEP) complex > regulatory co-factor components (11)

RNA biosynthesis > organelle machinery > RNA polymerase activities > plastid-encoded RNA polymerase (PEP) complex > essential co-factor components (13):
- Cc02_g04930
- Cc04_g16120
- Cc06_g01810
- Cc10_g13760
- Cc09_g08730
- Cc08_g11260
- Cc10_g09500
- Cc04_g10160
- Cc09_g01980
- Cc09_g03090
- Cc08_g14820
- Cc00_g32050
- Cc11_g11820

RNA biosynthesis > organelle machinery > RNA polymerase activities > plastid-encoded RNA polymerase (PEP) complex > regulatory co-factor components (11):
Cc01_g16130, Cc03_g07620, Cc01_g13360, Cc08_g04290, Cc02_g01360, Cc06_g03620, Cc00_g22770, Cc04_g04650, Cc06_g01830, Cc05_g03210, Cc02_g00830
